EMBL GEMs Bradyrhizobium icense LMTR 13: Fructose and mannose metabolism
Organism: Bradyrhizobium icense LMTR 13
3 reactions and 5 genes.
The model file names no subsystems; reactions are grouped by the subsystem or pathway that their identifiers have in BiGG, VMH, KEGG or MetaCyc, so a group may be only a fragment of its pathway.

1. D Fructose 1 phosphate D glyceraldehyde 3 phosphate lyase (FBA2), EC 4.1.2.13
   D-Fructose 1-phosphate <=> Dihydroxyacetone phosphate + D-Glyceraldehyde  (cytosol)
   Genes: WP_065727139.1

2. Mannose 1 phosphate guanylyltransferase (MAN1PT), EC 2.7.7.13
   GTP + H+ + D-Mannose 1-phosphate => GDP-D-mannose + Diphosphate  (cytosol)
   Genes: WP_065726235.1 or WP_065727548.1

3. D sorbitol dehydrogenase  D fructose producing (SBTD_D2), EC 1.1.1.15
   NAD+ + D-Sorbitol => D-Fructose + H+ + NADH  (cytosol)
   Genes: WP_065727477.1 or WP_065730904.1